651561.15 (emmamglass/ProbioticsAndWomensHealth): Propanoate metabolism
Organism: Chryseobacterium arthrosphaerae
7 reactions and 7 genes.
The model file names no subsystems; reactions are grouped by the subsystem or pathway that their identifiers have in BiGG, VMH, KEGG or MetaCyc, so a group may be only a fragment of its pathway.
Identifiers like carh:EGY05_20290 are KEGG genes, often of other species, which seem to stand in for this genome's matching genes.

1. 2-Methylisocitrate Dehydratase, EC 4.2.1.99
   cis-2-Methylaconitate + H2O ⇌ Methylisocitrate  (cytosol)
   Genes: carh:EGY05_20290

2. (2S,3R)-3-Hydroxybutane-1,2,3-tricarboxylate pyruvate-lyase, EC 4.1.3.30
   Methylisocitrate ⇌ Pyruvate + Succinate  (cytosol)
   Genes: chry:CEY12_20380

3. ATP:propanoate phosphotransferase, EC 2.7.2.1, 2.7.2.15
   Propionate + ATP ⇌ Propionyl phosphate + ADP  (cytosol)
   Genes: achr:C2U31_11105

4. ATP:propanoate adenyltransferase, EC 6.2.1.1, 6.2.1.17
   ATP + Propionate → Propionyladenylate + PPi  (cytosol)
   Genes: carh:EGY05_05860 or carh:EGY05_05855

5. Propionyladenylate:Coa Propionyltransferase, EC 6.2.1.1, 6.2.1.17
   CoA + Propionyladenylate ⇌ AMP + H+ + Propionyl-CoA  (cytosol)
   Genes: carh:EGY05_05860 or carh:EGY05_05855

6. R02528, EC 1.1.1.-
   NADPH + H+ + 2-Oxopropanal ⇌ Acetol + NADP  (cytosol)
   Genes: carh:EGY05_05675

7. 1-Aminocyclopropane-1-Carboxylate Deaminase, EC 3.5.99.7, 4.1.99.4-
   1-Aminocyclopropane-1-carboxylate + H2O ⇌ NH3 + 2-Oxobutyrate  (cytosol)
   Genes: carh:EGY05_15625